Receptor: PTPRU
Organism: Sus scrofa

Ligands in cell-cell communication lists:
- OMG: listed by ConnectomeDB2025; inferred from the human pair; PMID 36178190
- OSTN: listed by ConnectomeDB2025; inferred from the human pair; PMID 36178190